A KEGG organism pathway
Organism: Gallibacterium salpingitidis (Prokaryotes > Bacteria > other Gammaproteobacteria > Gallibacterium)
Projected from a reference pathway through KEGG orthologs, so not all of it need apply to this organism.

Reaction sequence 1:
(1) D-Galactose <=> alpha-D-Galactose (R10619, EC 5.1.3.3). Catalysed by aldose 1-epimerase: galM (NYR30_09660).
(2) alpha-D-Galactose => alpha-D-Galactose 1-phosphate. ATP + alpha-D-Galactose <=> ADP + alpha-D-Galactose 1-phosphate (R01092, EC 2.7.1.6). Catalysed by galactokinase: galK (NYR30_09655).
(3) alpha-D-Galactose 1-phosphate + UDP-glucose <=> UDP-alpha-D-galactose + D-Glucose 1-phosphate. UDP-glucose + alpha-D-Galactose 1-phosphate <=> D-Glucose 1-phosphate + UDP-alpha-D-galactose (R00955, EC 2.7.7.12). Catalysed by UDPglucose--hexose-1-phosphate uridylyltransferase: galT (NYR30_09650).
(4) UDP-alpha-D-galactose <=> UDP-glucose. UDP-glucose <=> UDP-alpha-D-galactose (R00291, EC 5.1.3.2). Catalysed by UDP-glucose 4-epimerase: galE (NYR30_03905).

Further reactions:
* D-Tagatose 6-phosphate <=> D-Tagatose 1,6-bisphosphate. D-Tagatose 6-phosphate + ATP <=> D-Tagatose 1,6-bisphosphate + ADP (R03236, EC 2.7.1.11). Catalysed by 6-phosphofructokinase 1: pfkA (NYR30_03055).
* D-Tagatose 1,6-bisphosphate <=> Glycerone phosphate + D-Glyceraldehyde 3-phosphate (R01069, EC 4.1.2.40). Catalysed by tagatose 1,6-diphosphate aldolase: NYR30_12105; D-tagatose-1,6-bisphosphate aldolase subunit GatZ/KbaZ: gatZ (NYR30_12100).
* D-Tagatose 6-phosphate <=> D-Tagatose 1,6-bisphosphate. CTP + D-Tagatose 6-phosphate <=> CDP + D-Tagatose 1,6-bisphosphate (R03237, EC 2.7.1.11). Catalysed by 6-phosphofructokinase 1: pfkA.
* D-Tagatose 6-phosphate <=> D-Tagatose 1,6-bisphosphate. UTP + D-Tagatose 6-phosphate <=> UDP + D-Tagatose 1,6-bisphosphate (R03238, EC 2.7.1.11). Catalysed by 6-phosphofructokinase 1: pfkA.
* D-Tagatose 6-phosphate <=> D-Tagatose 1,6-bisphosphate. ITP + D-Tagatose 6-phosphate <=> IDP + D-Tagatose 1,6-bisphosphate (R03239, EC 2.7.1.11). Catalysed by 6-phosphofructokinase 1: pfkA.
* Galactitol => Galactitol 1-phosphate. Galactitol + Protein N(pi)-phospho-L-histidine <=> Galactitol 1-phosphate + Protein histidine (R05570, EC 2.7.1.200). Catalysed by galactitol PTS system EIIA component: gatA (NYR30_12095); galactitol PTS system EIIB component: gatB (NYR30_12090); galactitol PTS system EIIC component: NYR30_12085.
* Galactitol 1-phosphate => D-Tagatose 6-phosphate. Galactitol 1-phosphate + NAD+ <=> D-Tagatose 6-phosphate + NADH + H+ (R05571, EC 1.1.1.251). Catalysed by galactitol-1-phosphate 5-dehydrogenase: NYR30_12080.
* D-Galactose <=> D-Tagatose (R13545, EC 5.3.1.4). Catalysed by L-arabinose isomerase: araA (NYR30_10620).
* Lactose => alpha-D-Glucose + D-Galactose. Lactose + H2O <=> alpha-D-Glucose + D-Galactose (R01678, EC 3.2.1.23). Catalysed by beta-galactosidase: NYR30_00860.
* Galactan => D-Galactose. Galactan + H2O <=> D-Galactose + Galactan (R01105, EC 3.2.1.23). Catalysed by beta-galactosidase: NYR30_00860.
* alpha-D-Galactosyl-(1->3)-1D-myo-inositol <=> D-Galactose + myo-Inositol. alpha-D-Galactosyl-(1->3)-1D-myo-inositol + H2O <=> myo-Inositol + D-Galactose (R01194, EC 3.2.1.22). Catalysed by alpha-galactosidase: NYR30_12200.
* Raffinose => Sucrose. Raffinose + H2O <=> D-Galactose + Sucrose (R01103, EC 3.2.1.22). Catalysed by alpha-galactosidase: NYR30_12200.
* Sucrose => D-Glucose + D-Fructose. Sucrose + H2O <=> D-Fructose + D-Glucose (R00801, EC 3.2.1.20, 3.2.1.26). Catalysed by alpha-glucosidase: NYR30_09940; beta-fructofuranosidase: NYR30_13615.
* Raffinose => Melibiose. Raffinose + H2O <=> Melibiose + D-Fructose (R02410, EC 3.2.1.26). Catalysed by beta-fructofuranosidase: NYR30_13615.
* Melibiose => D-Galactose + D-Glucose. Melibiose + H2O <=> D-Galactose + D-Glucose (R01101, EC 3.2.1.22). Catalysed by alpha-galactosidase: NYR30_12200.
* Stachyose => D-Galactose + Raffinose. Stachyose + H2O <=> Raffinose + D-Galactose (R03634, EC 3.2.1.22). Catalysed by alpha-galactosidase: NYR30_12200.
* Stachyose => D-Gal alpha 1->6D-Gal alpha 1->6D-Glucose. Stachyose + H2O <=> D-Gal alpha 1->6D-Gal alpha 1->6D-Glucose + D-Fructose (R03635, EC 3.2.1.26). Catalysed by beta-fructofuranosidase: NYR30_13615.
* D-Gal alpha 1->6D-Gal alpha 1->6D-Glucose => Melibiose + D-Galactose. D-Gal alpha 1->6D-Gal alpha 1->6D-Glucose + H2O <=> D-Galactose + Melibiose (R05549, EC 3.2.1.22). Catalysed by alpha-galactosidase: NYR30_12200.
* D-Glucose 1-phosphate <=> UDP-glucose. UTP + D-Glucose 1-phosphate <=> Diphosphate + UDP-glucose (R00289, EC 2.7.7.9). Catalysed by UTP--glucose-1-phosphate uridylyltransferase: galU (NYR30_00830).
* 3-beta-D-Galactosyl-sn-glycerol <=> Glycerol + D-Galactose. 3-beta-D-Galactosyl-sn-glycerol + H2O <=> D-Galactose + Glycerol (R01104, EC 3.2.1.22). Catalysed by alpha-galactosidase: NYR30_12200.
* Epimelibiose <=> D-Mannose + D-Galactose. Epimelibiose + H2O <=> D-Mannose + D-Galactose (R01329, EC 3.2.1.22). Catalysed by alpha-galactosidase: NYR30_12200.
* Melibiitol <=> D-Sorbitol + D-Galactose. Melibiitol + H2O <=> D-Sorbitol + D-Galactose (R02926, EC 3.2.1.22). Catalysed by alpha-galactosidase: NYR30_12200.

Compounds on the reference map, across all species:
UDP-glucose; D-Glucose; UDP-alpha-D-galactose; D-Fructose 6-phosphate; Sucrose; D-Fructose; D-Glucose 1-phosphate; Glycerone phosphate; Glycerol; D-Glyceraldehyde 3-phosphate; D-Galactose; myo-Inositol; D-Mannose; Lactose; alpha-D-Glucose; alpha-D-Galactose 1-phosphate; Raffinose; D-Glyceraldehyde; alpha-D-Glucose 6-phosphate; D-Sorbitol; D-Tagatose; D-Galactonate; alpha-D-Galactose; D-Tagatose 6-phosphate; D-Galactose 6-phosphate; N-Acetyl-D-galactosamine; 2-Dehydro-3-deoxy-D-galactonate; alpha-D-Galactosyl-(1->3)-1D-myo-inositol; 2-Dehydro-3-deoxy-6-phospho-D-galactonate; Stachyose; Galactitol; D-Galactosamine; D-Galactono-1,5-lactone; D-Galactono-1,4-lactone; UDP-alpha-D-galactofuranose; D-Tagatose 1,6-bisphosphate; Lactose 6'-phosphate; Melibiitol; Epimelibiose; 3-beta-D-Galactosyl-sn-glycerol; Melibiose; D-Gal alpha 1->6D-Gal alpha 1->6D-Glucose; Galactan; Galactitol 1-phosphate; N-Acetyl-D-galactosamine 6-phosphate; D-Galactosamine 6-phosphate

This pathway is Galactose metabolism - Gallibacterium salpingitidis.
KEGG pathway gss00052
Class: Metabolism > Carbohydrate metabolism

Modules complete in this genome:
* Galactose degradation, Leloir pathway, galactose => alpha-D-glucose-1P (M00632)
* UDP-Gal biosynthesis, Gal => UDP-Gal (M00554)

Related pathways:
* Glycolysis / Gluconeogenesis; Pentose phosphate pathway; Pentose and glucuronate interconversions; Fructose and mannose metabolism; Amino sugar and nucleotide sugar metabolism
